Organism: Vanilla planifolia
Source: MapMan bin assignment (PLAZA 5.0)

Genes assigned to this bin (2):
- HPP92_024114
- HPP92_024119

MapMan bin: Photosynthesis > photophosphorylation > photosystem II > photosynthetic acclimation > acclimation factor activities > acclimation factor (MPH2)
Identifier: 1.1.1.5.5.1
Parent bin: Photosynthesis > photophosphorylation > photosystem II > photosynthetic acclimation > acclimation factor activities
